Organism: Ananas comosus
Source: MapMan bin assignment (PLAZA 5.0)

Jasmonoyl-amino synthetase (2):
- Aco005530
- LOC109716181 (jasmonic acid-amido synthetase JAR1-like)

Jasmonoyl-amino carboxylase (1):
LOC109722804

MapMan bin: Phytohormone action > jasmonic acid > conjugation and degradation
Identifier: 11.7.3
Parent bin: Phytohormone action > jasmonic acid
Child terms with annotated genes: Phytohormone action > jasmonic acid > conjugation and degradation > jasmonoyl-amino acid synthetase (JAR1) (2); Phytohormone action > jasmonic acid > conjugation and degradation > jasmonoyl-amino acid carboxylase (1)
